Organism: Hyalomma excavatum. Proteins placed by automatic annotation (unreviewed entries).

Other members. Genes: A0A131XB71

Pathway: fatty acid metabolism (lipid metabolism) in Hyalomma excavatum.
